Tetrahydrobiopterin biosynthesis in Tyrannus savana

Class: Cofactor biosynthesis. Proteins placed by automatic annotation (unreviewed entries).

Other members. Genes: Pts (TYRSAV_R07928, A0A7L0X0R7)
